Galactose metabolism in Polaribacter pectinis

Class: Carbohydrate metabolism. Proteins placed by automatic annotation (unreviewed entries).

Member: UDP-glucose--hexose-1-phosphate uridylyltransferase (EC 2.7.7.12). Genes: H9W90_13855 (A0A7G9L9F9)
  alpha-D-galactose 1-phosphate + UDP-alpha-D-glucose = alpha-D-glucose 1-phosphate + UDP-alpha-D-galactose [RHEA:13989]
Member: UDP-glucose 4-epimerase (EC 5.1.3.2). Genes: galE (H9W90_09305, A0A7G9L703), galE (H9W90_13875, A0A7G9L9G3)
  UDP-alpha-D-glucose = UDP-alpha-D-galactose [RHEA:22168]
